Organism: Aquariibacter albus. Proteins placed by automatic annotation (unreviewed entries).

Other members. Genes: cobA (H4F90_04775, A0A839HHN3), cobA (H4F90_13990, A0A839HTV7)

Pathway: siroheme biosynthesis (porphyrin-containing compound metabolism) in Aquariibacter albus.
